FMN biosynthesis in Clavibacter zhangzhiyongii

Class: Cofactor biosynthesis. Proteins placed by automatic annotation (unreviewed entries).

Sub-pathway: FMN from riboflavin (ATP route)
Step 1 of 1: riboflavin kinase (EC 2.7.1.26); FAD synthase (EC 2.7.7.2). Genes: H9X71_10850 (A0A7L7Z0B2)
  riboflavin + ATP = FMN + ADP + H(+) [RHEA:14357]
  FMN + ATP + H(+) = FAD + diphosphate [RHEA:17237]
